Myo-inositol degradation into acetyl-CoA in Peribacillus glennii

Class: Polyol metabolism. Proteins placed by automatic annotation (unreviewed entries).

Sub-pathway: acetyl-CoA from myo-inositol
Step 7 of 7: methylmalonate-semialdehyde dehydrogenase (CoA acylating) (EC 1.2.1.27). Genes: mmsA (D0466_03185, A0A372LFZ9), mmsA (D0466_00255, A0A372LJT9)
  3-oxopropanoate + NAD(+) + CoA + H2O = hydrogencarbonate + acetyl-CoA + NADH + H(+) [RHEA:76615]
  2-methyl-3-oxopropanoate + NAD(+) + CoA + H2O = propanoyl-CoA + hydrogencarbonate + NADH + H(+) [RHEA:20804]
